One subsystem of EMBL GEMs Sunxiuqinia dokdonensis DH1, a genome-scale metabolic model of Sunxiuqinia dokdonensis DH1: 3 reactions and 3 genes.
The model file names no subsystems; reactions are grouped by the subsystem or pathway that their identifiers have in BiGG, VMH, KEGG or MetaCyc, so a group may be only a fragment of its pathway.

1. Mannose 1 phosphate guanylyltransferase, EC 2.7.7.13
   GTP + H+ + D-Mannose 1-phosphate -> GDP-D-mannose + Diphosphate  (cytosol)
   Genes: WP_053182790.1

2. L-rhamnose transport via proton symport
   H+ [extracellular space] + L-Rhamnose [extracellular space] -> H+ [cytosol] + L-Rhamnose [cytosol]
   Genes: WP_053180684.1

3. D sorbitol dehydrogenase  D fructose producing, EC 1.1.1.15
   Nicotinamide adenine dinucleotide + D-Sorbitol -> D-Fructose + H+ + Nicotinamide adenine dinucleotide - reduced  (cytosol)
   Genes: WP_053179667.1

Genes: WP_053182790.1, WP_053180684.1, WP_053179667.1

Subsystem: Fructose and mannose metabolism